# Cytoskeleton organisation > microfilament network > myosin microfilament-based motor protein activities > class VIII myosin

Organism: Populus trichocarpa
Source: MapMan bin assignment (PLAZA 5.0)

Genes assigned to this bin (4):
LOC18095652 LOC7460857 LOC7486359 LOC7457168

Identifier: 20.2.4.2
Parent bin: Cytoskeleton organisation > microfilament network > myosin microfilament-based motor protein activities
